Clusters of the STRING functional association network
Organism: Alteromonas macleodii
Each line gives the genes, then the name.

alr, crcB, AMN11993.1, lolA, AMN11995.1, ald -> Mixed, incl. Alanine metabolic process, and Helicase HerA, central domain
xerC, AMN10247.1, dapF, lysA, AMN10250.1, AMN10251.1, AMN13690.1, rraA, AMN10253.1, AMN10653.1, uppP -> Mixed, incl. Acid phosphatase homologues, and Lysine biosynthesis
xerC, AMN10247.1, dapF, lysA, AMN10250.1, AMN10251.1 -> Mixed, incl. Lysine biosynthesis, and DNA integration
pncC, ppnK, rlmH, rsfS, nadD, cobB, nadE, sthA, AMN13931.1, AMN13474.1, AMN13475.1, AMN13476.1 -> Nicotinate and nicotinamide metabolism
ppnK, cobB, nadE, AMN13474.1, AMN13475.1, AMN13476.1 -> Nicotinate and nicotinamide metabolism
aroE, AMN10260.1, astC, pabA, aroB, aroK, argH, argG, argF, argB, argC, AMN10661.1, AMN10724.1, dapD, aroC, tyrA, pheA, asd, trpA, trpB, trpF, trpD, trpG, trpE, dapB, pabB, aroA, serC, dapA, AMN12099.1, AMN12139.1, asd-2, hisG, hisD, hisC, hisB, hisH, hisA, hisF, hisE, AMN12698.1, thrC, thrB, thrA, AMN12860.1, AMN12982.1, argR, aroQ -> Amino-acid biosynthesis, and Phenylalanine, tyrosine and tryptophan biosynthesis
aroE, pabA, aroB, aroK, AMN10661.1, aroC, tyrA, pheA, trpA, trpB, trpF, trpD, trpG, trpE, pabB, aroA, AMN12099.1, AMN12139.1, hisG, hisD, hisC, hisB, hisH, hisA, hisF, hisE, AMN12982.1, aroQ -> Phenylalanine, tyrosine and tryptophan biosynthesis, and Histidine biosynthesis
aroE, pabA, aroB, aroK, AMN10661.1, aroC, tyrA, pheA, trpA, trpB, trpF, trpD, trpG, trpE, pabB, aroA, aroQ -> Aromatic amino acid family biosynthetic process, and ADC synthase
trpA, trpB, trpF, trpD, trpG, trpE -> Tryptophan biosynthesis, and ADC synthase
aroE, aroB, aroK, aroC, tyrA, pheA, aroA, aroQ -> Chorismate metabolic process
AMN12099.1, AMN12139.1, hisG, hisD, hisC, hisB, hisH, hisA, hisF, hisE, AMN12982.1 -> Histidine biosynthetic process
hisG, hisD, hisC, hisB, hisE -> Histidine biosynthesis
AMN10260.1, astC, argH, argG, argF, argB, argC, AMN10724.1, dapD, asd, dapB, dapA, asd-2, thrC, thrB, thrA, argR -> Lysine biosynthesis, and Arginine biosynthetic process
AMN10724.1, asd, asd-2, thrC, thrB, thrA -> Threonine biosynthetic process
astC, argH, argG, argF, argB, argC -> Arginine biosynthetic process
argA, putA, asnB, nadA, AMN11577.1, ansA, AMN11775.1, AMN13806.1, proB, proA, AMN11930.1, AMN11948.1, AMN12077.1, AMN12109.1, fadH, nadB, glsA, AMN12551.1, nadC, AMN12720.1, proC, gltB, GltD, glnA, AMN13278.1, AMN13289.1, AMN13585.1, proB-2 -> Alanine, aspartate and glutamate metabolism, and Proline biosynthesis
argA, putA, AMN11775.1, AMN13806.1, proB, proA, AMN11930.1, AMN11948.1, AMN12077.1, AMN12109.1, fadH, glsA, proC, gltB, GltD, glnA, AMN13278.1, AMN13289.1, proB-2 -> Glutamine family amino acid biosynthetic process, and Arginine biosynthesis
argA, AMN11775.1, AMN11930.1, AMN11948.1, AMN12077.1, AMN12109.1, fadH, glsA, gltB, GltD, glnA, AMN13278.1 -> Arginine biosynthesis, and Glutamate synthase domain
AMN11948.1, fadH, glsA, gltB, GltD, glnA, AMN13278.1 -> Mixed, incl. Glutamate synthase domain, and Acetylation
argA, AMN11775.1, AMN11930.1, AMN12077.1, AMN12109.1 -> Arginine biosynthesis
putA, proB, proA, proC, proB-2 -> Proline metabolic process
asnB, AMN11577.1, ansA, AMN12551.1, AMN13585.1 -> Asparagine synthase, and Amino-acid racemase activity
purU, pyrB, purE, purK, purA, glyA, dyrA, thyA, rdgB, purL, carA, carB, AMN11485.1, AMN11493.1, purB, AMN11903.1, AMN11916.1, pyrD, pyrF, purC, purM, purN, purF, AMN12286.1, folC, glyA-2, serB, folD, guaA, guaB, gcvP, gcvH, gcvT, fre, AMN13338.1, purH, purD, pyrE -> Mixed, incl. Purine biosynthesis, and Glycine metabolic process
pyrB, purE, purK, purA, rdgB, purL, carA, carB, AMN11493.1, purB, pyrD, pyrF, purC, purM, purN, purF, AMN12286.1, guaA, guaB, fre, purH, purD, pyrE -> Purine biosynthesis, and De novo UMP biosynthetic process
purE, purK, purA, purL, purB, purC, purM, purN, purF, purH, purD -> IMP metabolic process
purM, purN, purF, purH, purD -> IMP metabolic process
pyrB, carA, carB, pyrD, pyrF, fre, pyrE -> De novo UMP biosynthetic process
purU, glyA, AMN11903.1, AMN11916.1, glyA-2, serB, folD, gcvP, gcvH, gcvT -> Glycine metabolic process, and One-carbon metabolism
glyA, glyA-2, gcvP, gcvH, gcvT -> Glycine metabolic process
gmk, AMN10662.1, pyrG, AMN10952.1, ppnP, AMN11494.1, pabC, mltG, tmk, AMN11629.1, cdd, AMN12007.1, nrdB, AMN12009.1, yfbR, dcd, adk, apt, ndk, tdk, upp, add, udk, AMN13558.1 -> Pyrimidine metabolism, and AMP salvage
gmk, AMN10662.1, AMN10952.1, ppnP, cdd, yfbR, adk, apt, tdk, upp, udk, AMN13558.1 -> Nucleotide salvage, and Pyrimidine metabolism
AMN10662.1, ppnP, cdd, yfbR, tdk, AMN13558.1 -> Mixed, incl. Deoxyribonucleoside monophosphate metabolic process, and Purine-nucleoside phosphorylase activity
pyrG, AMN12007.1, nrdB, AMN12009.1, dcd, ndk -> Ribonucleoside-diphosphate reductase complex, and Pyrimidine nucleoside triphosphate biosynthetic process
glpE, cysE, metK, metA, AMN11056.1, metH, AMN11133.1, AMN11191.1, AMN11192.1, cysN, cysQ, cysC, cysD, AMN11918.1, AMN11970.1, AMN11977.1, cysK, AMN13820.1, AMN12140.1, AMN12202.1, AMN12510.1, mtnN, AMN12859.1, AMN12873.1, AMN12931.1, cysH, cysI, AMN13002.1, metF, AMN13290.1, AMN13458.1, cysQ-2 -> Sulfur metabolism, and Cysteine and methionine metabolism
cysE, metK, metA, AMN11056.1, metH, AMN11133.1, AMN11918.1, AMN11977.1, cysK, AMN13820.1, AMN12140.1, AMN12510.1, AMN12859.1, AMN12873.1, metF -> Cysteine and methionine metabolism
metA, AMN11056.1, metH, AMN13820.1, AMN12859.1, metF -> Homoserine metabolic process, and Cobalamin binding
rpmB, rpmG, rpsJ, rplC, rplD, rplW, rplB, rpsS, rplV, rpsC, rplP, rpmC, rpsQ, rplU, rpmA, rpsU, rplM, rpsI, rpsB, rpsP, rplY, rpmI, rplT, rpmF, rpsO, rpsT, rplQ, rpoA, rpsD, rpsK, rpsM, rpmJ, secY, rplO, rpmD, rpsE, rplR, rplF, rpsH, rpsN, rplE, rplX, rplN, rpmE, fusA, rpsG, rpsL, rplL, rplJ, rplA, rplK, rplI, rpsR, rpsF, rpmH -> Ribosome
cysE, AMN11133.1, AMN11977.1, cysK, AMN12510.1, AMN12873.1 -> Cysteine biosynthetic process from serine, and Selenocompound metabolism
rpsJ, rplC, rplD, rplW, rplB, rpsS, rplV, rpsC, rplP, rpmC, rpsQ, rplM, rpsI, rpsB, rpsP, rpsO, rplQ, rpoA, rpsD, rpsK, rpsM, rpmJ, secY, rplO, rpmD, rpsE, rplR, rplF, rpsH, rpsN, rplE, rplX, rplN, rpsL, rplL, rplJ, rplA, rplK, rplI, rpsR, rpsF -> Ribosome
glpE, AMN11192.1, cysN, cysQ, cysC, cysD, AMN11970.1, cysH, cysI, AMN13002.1, AMN13290.1, cysQ-2 -> Sulfur metabolism
